DNA replication in Extensimonas vulgaris

Class: Genetic information processing. Proteins placed by automatic annotation (unreviewed entries).

Member: ribonucleoside-diphosphate reductase (EC 1.17.4.1). Genes: DFR45_102341 (A0A369ANH2), DFR45_102342 (A0A369ANH8)
  a 2'-deoxyribonucleoside 5'-diphosphate + [thioredoxin]-disulfide + H2O = a ribonucleoside 5'-diphosphate + [thioredoxin]-dithiol [RHEA:23252]
